# Lipid metabolism > glycerolipid metabolism > phosphatidylcholine biosynthesis > choline homeostasis

Organism: Chenopodium quinoa
Source: MapMan bin assignment (MapMan store resource 546)

Lipid metabolism > glycerolipid metabolism > phosphatidylcholine biosynthesis > choline homeostasis > phosphocholine phosphatase (14):
aur62038320-ra, aur62023920-ra, aur62022060-ra, aur62019983-ra, aur62007862-ra, aur62009164-ra, aur62027446-ra, aur62031255-ra, aur62038322-ra, aur62023921-ra, aur62043931-ra, aur62003051-ra, aur62007113-ra, aur62019984-ra

Lipid metabolism > glycerolipid metabolism > phosphatidylcholine biosynthesis > choline homeostasis > choline kinase (5):
aur62026631-ra, aur62001068-ra, aur62034888-ra, aur62031720-ra, aur62032607-ra

Identifier: 5.2.5.5
Parent bin: Lipid metabolism > glycerolipid metabolism > phosphatidylcholine biosynthesis
Child terms with annotated genes: Lipid metabolism > glycerolipid metabolism > phosphatidylcholine biosynthesis > choline homeostasis > phosphocholine phosphatase (14); Lipid metabolism > glycerolipid metabolism > phosphatidylcholine biosynthesis > choline homeostasis > choline kinase (5)
